O-Antigen nucleotide sugar biosynthesis - Thioalkalivibrio sp. K90mix
KEGG pathway tkm00541
Organism: Thioalkalivibrio sp. K90mix (Prokaryotes > Bacteria > other Gammaproteobacteria > Thioalkalivibrio)
Derived from the reference map by orthology, which does not show that the pathway is active here.
Class: Metabolism > Glycan biosynthesis and metabolism

UDP-QuiNAc biosynthesis, UDP-GlcNAc => UDP-QuiNAc (module M01009, complete in this genome)
1. UDP-N-acetyl-alpha-D-glucosamine => UDP-2-acetamido-4-dehydro-2,6-dideoxyglucose. UDP-N-acetyl-alpha-D-glucosamine <=> UDP-2-acetamido-4-dehydro-2,6-dideoxyglucose + H2O (R10266, EC 4.2.1.135). Catalysed by UDP-N-acetylglucosamine 4,6-dehydratase: TK90_1573.
2. UDP-2-acetamido-4-dehydro-2,6-dideoxyglucose => UDP-2-acetamido-2,6-dideoxy-alpha-D-glucose. UDP-2-acetamido-4-dehydro-2,6-dideoxyglucose + NADPH + H+ <=> UDP-2-acetamido-2,6-dideoxy-alpha-D-glucose + NADP+ (R12556, EC 1.1.1.426). Catalysed by UDP-N-acetyl-alpha-D-quinovosamine dehydrogenase: TK90_1543. Alternatively: UDP-2-acetamido-4-dehydro-2,6-dideoxyglucose + NADH + H+ <=> UDP-2-acetamido-2,6-dideoxy-alpha-D-glucose + NAD+ (R12760, EC 1.1.1.426). Catalysed by UDP-N-acetyl-alpha-D-quinovosamine dehydrogenase: TK90_1543.

UDP-GalNAcA biosynthesis, UDP-GlcNAc => UDP-GalNAcA (module M01036, partly present)
1. UDP-N-acetyl-alpha-D-glucosamine => UDP-N-acetyl-2-amino-2-deoxy-D-glucuronate. UDP-N-acetyl-alpha-D-glucosamine + 2 NAD+ + H2O <=> UDP-N-acetyl-2-amino-2-deoxy-D-glucuronate + 2 NADH + 2 H+ (R00421, EC 1.1.1.136). Catalysed by UDP-N-acetyl-D-glucosamine/UDP-N-acetyl-D-galactosamine dehydrogenase: TK90_2543, TK90_1550, TK90_0611.
2. UDP-N-acetyl-2-amino-2-deoxy-D-glucuronate <=> UDP-N-acetyl-D-galactosaminuronic acid. Reaction R08706. No gene is listed for this step.
3. From the substrate of step 1: UDP-N-acetyl-alpha-D-glucosamine => UDP-N-acetyl-D-galactosamine. Reaction R00418. No gene is listed for this step.
4. UDP-N-acetyl-D-galactosamine => UDP-N-acetyl-D-galactosaminuronic acid. UDP-N-acetyl-D-galactosamine + 2 NAD+ + H2O <=> UDP-N-acetyl-D-galactosaminuronic acid + 2 NADH + 2 H+ (R06894, EC 1.1.1.-). Catalysed by UDP-N-acetyl-D-glucosamine/UDP-N-acetyl-D-galactosamine dehydrogenase: TK90_2543, TK90_1550, TK90_0611.

Further reactions
- UDP-glucose => UDP-glucuronate. UDP-glucose + H2O + 2 NAD+ <=> UDP-glucuronate + 2 NADH + 2 H+ (R00286, EC 1.1.1.22). Catalysed by UDPglucose 6-dehydrogenase: TK90_1572.
- CDP-4-dehydro-6-deoxy-D-glucose => CDP-4-dehydro-3,6-dideoxy-D-glucose. CDP-4-dehydro-3,6-dideoxy-D-glucose + NAD+ + H2O <=> CDP-4-dehydro-6-deoxy-D-glucose + NADH + H+ (R03391, EC 1.17.1.1). Catalysed by CDP-4-dehydro-6-deoxyglucose reductase, E3: TK90_0010.
- CDP-4-dehydro-6-deoxy-D-glucose => CDP-4-dehydro-3,6-dideoxy-D-glucose. CDP-4-dehydro-3,6-dideoxy-D-glucose + NADP+ + H2O <=> CDP-4-dehydro-6-deoxy-D-glucose + NADPH + H+ (R03392, EC 1.17.1.1). Catalysed by CDP-4-dehydro-6-deoxyglucose reductase, E3: TK90_0010.
- UDP-N-acetyl-alpha-D-glucosamine <=> UDP-N-acetyl-D-mannosamine (R00420, EC 5.1.3.14). Catalysed by UDP-N-acetylglucosamine 2-epimerase (non-hydrolysing): TK90_2542.
- D-Mannose 1-phosphate <=> GDP-mannose. GTP + D-Mannose 1-phosphate <=> Diphosphate + GDP-mannose (R00885, EC 2.7.7.13). Catalysed by mannose-1-phosphate guanylyltransferase: TK90_1094.
- D-Glucose 1-phosphate <=> UDP-glucose. UTP + D-Glucose 1-phosphate <=> Diphosphate + UDP-glucose (R00289, EC 2.7.7.9). Catalysed by UTP--glucose-1-phosphate uridylyltransferase: TK90_1219.
- N-Acetyl-alpha-D-glucosamine 1-phosphate => UDP-N-acetyl-alpha-D-glucosamine. UTP + N-Acetyl-alpha-D-glucosamine 1-phosphate <=> Diphosphate + UDP-N-acetyl-alpha-D-glucosamine (R00416, EC 2.7.7.23). Catalysed by bifunctional UDP-N-acetylglucosamine pyrophosphorylase / glucosamine-1-phosphate N-acetyltransferase: TK90_2585.

Other genes on the map
- TK90_2493: UDP-glucose 4-epimerase [K01784; EC 5.1.3.2]
- TK90_0389: NAD-dependent epimerase/dehydratase [K01784; EC 5.1.3.2]
- TK90_0618: NAD-dependent epimerase/dehydratase [K08679; EC 5.1.3.6]
- TK90_1835: NAD-dependent epimerase/dehydratase [K08679; EC 5.1.3.6]

Modules complete in this genome
- CMP-KDO biosynthesis, ribulose-5P => CMP-KDO (M00063)
- ADP-LDmanHep biosynthesis, sedoheptulose-7P => ADP-LDmanHep (M00064)
- UDP-QuiNAc biosynthesis, UDP-GlcNAc => UDP-QuiNAc (M01009)
